L-cysteine biosynthesis in Falsigemmobacter intermedius

Class: Amino-acid biosynthesis. Proteins placed by automatic annotation (unreviewed entries).

Sub-pathway: L-cysteine from L-serine
Step 1 of 2: serine O-acetyltransferase (EC 2.3.1.30). Genes: cysE (EP867_01775, A0A3S3WV62)
  L-serine + acetyl-CoA = O-acetyl-L-serine + CoA [RHEA:24560]
